Glycolysis in Desulfocucumis palustris

Class: Carbohydrate degradation. Proteins placed by automatic annotation (unreviewed entries).

Sub-pathway: D-glyceraldehyde 3-phosphate and glycerone phosphate from D-glucose
Step 2 of 4: glucose-6-phosphate isomerase (EC 5.3.1.9). Genes: DCCM_3382 (A0A2L2XDN5), pgi (DCCM_4656, A0A2L2XGN5)
  alpha-D-glucose 6-phosphate = beta-D-fructose 6-phosphate [RHEA:11816]
Step 3 of 4: 6-phosphofructokinase (EC 2.7.1.11). Genes: pfkA (DCCM_4072, A0A2L2XFP3)
  beta-D-fructose 6-phosphate + ATP = beta-D-fructose 1,6-bisphosphate + ADP + H(+) [RHEA:16109]

Sub-pathway: D-glyceraldehyde 3-phosphate from glycerone phosphate
Step 1 of 1: triose-phosphate isomerase (EC 5.3.1.1). Genes: tpiA (DCCM_4643, A0A2L2XHQ1)
  D-glyceraldehyde 3-phosphate = dihydroxyacetone phosphate [RHEA:18585]

Sub-pathway: pyruvate from D-glyceraldehyde 3-phosphate
Step 2 of 5: phosphoglycerate kinase (EC 2.7.2.3). Genes: pgk (DCCM_4644, A0A2L2XH37)
  (2R)-3-phosphoglycerate + ATP = (2R)-3-phospho-glyceroyl phosphate + ADP [RHEA:14801]
Step 3 of 5: phosphoglycerate mutase (2,3-diphosphoglycerate-dependent) (EC 5.4.2.11); phosphoglycerate mutase (2,3-diphosphoglycerate-independent) (EC 5.4.2.12). Genes: gpmI (DCCM_4642, A0A2L2XII2)
  (2R)-2-phosphoglycerate = (2R)-3-phosphoglycerate [RHEA:15901]
Step 4 of 5: phosphopyruvate hydratase (EC 4.2.1.11). Genes: eno (DCCM_4641, A0A2L2XHA4)
  (2R)-2-phosphoglycerate = phosphoenolpyruvate + H2O [RHEA:10164]
